Organism: Lotus japonicus
Source: MapMan bin assignment (PLAZA 5.0)

Genes assigned to this bin (4):
Lj4g0027452, Lj3g0002146, Lj4g0011721, Lj1g0018121

MapMan bin: Protein homeostasis > ubiquitin-proteasome system > N-degron pathways > Pro/N-degron pathway > GID ubiquitination complex > ubiquitin-conjugating component GID3
Identifier: 19.2.1.3.1.3
Parent bin: Protein homeostasis > ubiquitin-proteasome system > N-degron pathways > Pro/N-degron pathway > GID ubiquitination complex
